Guanine degradation in Aeromonas dhakensis

Class: Purine metabolism. Proteins placed by automatic annotation (unreviewed entries).

Sub-pathway: xanthine from guanine
Step 1 of 1: guanine deaminase (EC 3.5.4.3). Genes: HMPREF1171_01345 (K1JQC4)
  guanine + H2O + H(+) = xanthine + NH4(+) [RHEA:14665]
